Organism: Tessaracoccus flavescens. Proteins placed by automatic annotation (unreviewed entries).

Sub-pathway: sirohydrochlorin from precorrin-2
Step 1 of 1: precorrin-2 dehydrogenase (EC 1.3.1.76). Genes: BW733_01340 (A0A1Q2CU95)
  precorrin-2 + NAD(+) = sirohydrochlorin + NADH + 2 H(+) [RHEA:15613]

Pathway: siroheme biosynthesis (porphyrin-containing compound metabolism) in Tessaracoccus flavescens.
